Protein homeostasis > autophagy > initiation complex > accessory component ATG101
Helianthus annuus, MapMan bin assignment (PLAZA 5.0)

Identifier: 19.3.1.4
Parent bin: Protein homeostasis > autophagy > initiation complex

Genes assigned to this bin (2):
- HanXRQChr07g0199901
- HanXRQChr14g0448331
